Pathway: Monobactam biosynthesis - Paenibacillus salivarius
KEGG pathway pady00261
Organism: Paenibacillus salivarius (Prokaryotes > Bacteria > Bacilli > Paenibacillus)
The steps and any description are KEGG's general ones. This genome's genes are matched to them by orthology.
Only part of this genome's gene assignments is listed here.
Class: Metabolism > Biosynthesis of other secondary metabolites

Monobactams are beta-lactam antibiotics containing a monocyclic beta-lactam nucleus, which is structurally different from penicillin and cephalosporin core structures with another fused ring. This diagram shows biosynthesis of nocardicin A, a naturally occurring monobactam, via the pentapeptide formed by condensation of L-4-hydroxyphenylglycine (L-pHPG), L-arginine and L-serine. Other naturally occurring monobactams are also shown but the biosynthetic pathway is not yet fully characterized. Sulfazecin and other 3-aminomonobactamic acid derivatives are derived from serine or threonine, and tabtoxinine-beta-lactam is a phytotoxin. Aztreonam, a synthetic monobactam originally isolated as SQ 26,180 from Chromobacterium violaceum, is the first clinically used monobactam.

## Reactions
* (2S,4S)-4-Hydroxy-2,3,4,5-tetrahydrodipicolinate => 2,3,4,5-Tetrahydrodipicolinate. 2,3,4,5-Tetrahydrodipicolinate + NAD+ + H2O <=> (2S,4S)-4-Hydroxy-2,3,4,5-tetrahydrodipicolinate + NADH + H+ (R04198, EC 1.17.1.8). Catalysed by 4-hydroxy-tetrahydrodipicolinate reductase: dapB (ACSFXJ_11320).
* (2S,4S)-4-Hydroxy-2,3,4,5-tetrahydrodipicolinate => 2,3,4,5-Tetrahydrodipicolinate. 2,3,4,5-Tetrahydrodipicolinate + NADP+ + H2O <=> (2S,4S)-4-Hydroxy-2,3,4,5-tetrahydrodipicolinate + NADPH + H+ (R04199, EC 1.17.1.8). Catalysed by 4-hydroxy-tetrahydrodipicolinate reductase: dapB.

## Other genes on the map
* asd (ACSFXJ_13700): aspartate-semialdehyde dehydrogenase [K00133; EC 1.2.1.11]
